# RNA polymerase - Vibrio breoganii
KEGG pathway vbr03020
Organism: Vibrio breoganii (Prokaryotes > Bacteria > other Gammaproteobacteria > Vibrio)
The steps and any description are KEGG's general ones. This genome's genes are matched to them by orthology.
Class: Genetic Information Processing > Transcription

Genes:
  A6E01_12410: DNA-directed RNA polymerase subunit beta [K03043; EC 2.7.7.6]
  A6E01_12405: DNA-directed RNA polymerase subunit beta' [K03046; EC 2.7.7.6]
  A6E01_01385: DNA-directed RNA polymerase subunit alpha [K03040; EC 2.7.7.6]
  A6E01_12345: DNA-directed RNA polymerase subunit omega [K03060; EC 2.7.7.6]
